Tetrahydrobiopterin metabolism in Vibrio furnissii CIP 102972
Subsystem of AGORA2 Vibrio furnissii CIP 102972, a genome-scale metabolic model of Vibrio furnissii CIP 102972, version 2.01. It holds 4 reactions and 4 genes.

1. GTP Cyclohydrolase I, EC 3.5.4.16
   GTP + Water => 7,8-dihydroneopterin 3-triphosphate(4-) + Formate + proton  (cytosol)
   Genes: VFA_RS16730

2. Tetrahydrobiopterin-4A-Carbinolamine Dehydratase
   4a-hydroxytetrahydrobiopterin => 6,7-dihydrobiopterin + Water  (cytosol)
   Genes: VFA_RS11925

3. 6, 7-Dihydropteridine Reductase, EC 1.5.1.34
   6,7-dihydrobiopterin + proton + Nicotinamide adenine dinucleotide - reduced => Nicotinamide adenine dinucleotide + 5,6,7,8-tetrahydrobiopterin  (cytosol)
   Genes: VFA_RS11065 or VFA_RS06320

4. NADPH:6, 7-Dihydropteridine Oxidoreductase Ec:1.5.1.34
   6,7-dihydrobiopterin + proton + Nicotinamide adenine dinucleotide phosphate - reduced => Nicotinamide adenine dinucleotide phosphate + 5,6,7,8-tetrahydrobiopterin  (cytosol)
   Genes: VFA_RS11065 or VFA_RS06320

Genes: VFA_RS11065, VFA_RS06320, VFA_RS16730, VFA_RS11925